Organism: Equus caballus

Receptors in cell-cell communication lists:
- ADGRA2: listed by ConnectomeDB2025; inferred from the human pair; PMID 30477585

Ligand: SDC2